Organism: Selaginella moellendorffii
Source: MapMan bin assignment (PLAZA 5.0)

Photosystem II (89):
SMO011G0028 SMO028G0001 SMO028G0004 SMO086G0002 SMO086G0024 SMO086G0029 SMO086G0033 SMO086G0034 SMO086G0039 SMO086G0061 SMO111G0024 SMO111G0154 SMO111G0227 SMO115G0200 SMO115G0202 SMO118G0186 SMO119G0150 SMO119G0173 SMO134G0128 SMO134G0197 SMO137G0014 SMO137G0026 SMO139G0065 SMO139G0085 SMO139G0118
SMO143G0125 SMO143G0187 SMO143G0261 SMO143G0330 SMO146G0026 SMO146G0179 SMO147G0254 SMO164G0126 SMO165G0060 SMO169G0306 SMO171G0022 SMO171G0078 SMO172G0002 SMO174G0043 SMO174G0105 SMO200G0024 SMO201G0029 SMO201G0179 SMO223G0008 SMO229G0021 SMO230G0119 SMO232G0004 SMO232G0067 SMO238G0020 SMO266G0012
SMO266G0053 SMO270G0062 SMO270G0104 SMO270G0143 SMO275G0067 SMO276G0004 SMO276G0015 SMO276G0017 SMO297G0014 SMO297G0027 SMO307G0015 SMO329G0005 SMO329G0030 SMO334G0031 SMO336G0035 SMO337G0037 SMO337G0061 SMO340G0151 SMO340G0196 SMO347G0004 SMO347G0352 SMO347G0379 SMO347G0509 SMO347G0580 SMO351G0550
SMO353G0239 SMO353G0282 SMO356G0636 SMO358G0032 SMO358G0640 SMO358G0750 SMO364G0095 SMO364G0930 SMO367G0130 SMO367G0292 SMO367G0293 SMO367G0665 SMO367G1037 SMO367G1053

Cytochrome b6/f complex (11):
SMO086G0009, SMO086G0050, SMO119G0067, SMO146G0400, SMO172G0143, SMO329G0044, SMO353G0077, SMO353G0175, SMO358G0667, SMO361G0239, SMO364G0827

Cytb6/f to PS-I electron carriers (2):
SMO351G0102 SMO356G0712

Photosystem I (21):
SMO331G0037, SMO348G0006, SMO356G0155, SMO358G0410, SMO270G0093, SMO118G0383, SMO367G0762, SMO353G0046, SMO163G0051, SMO275G0051, SMO086G0058, SMO086G0044, SMO144G0055, SMO118G0451, SMO086G0054, SMO086G0014, SMO203G0012, SMO276G0022, SMO165G0092, SMO201G0191, SMO086G0051

Linear electron flow (10):
SMO223G0032, SMO134G0248, SMO111G0042, SMO223G0038, SMO351G0010, SMO347G0584, SMO146G0207, SMO356G0404, SMO203G0111, SMO119G0064

Cyclic electron flow (1):
SMO356G0021

Pseudo-cyclic electron flow (3):
SMO259G0036, SMO351G0372, SMO174G0225

Chlororespiration (33):
SMO086G0052, SMO331G0038, SMO339G0044, SMO223G0044, SMO266G0056, SMO086G0041, SMO367G0120, SMO137G0197, SMO364G0491, SMO086G0016, SMO086G0053, SMO119G0373, SMO133G0016, SMO086G0042, SMO367G1305, SMO165G0132, SMO086G0063, SMO119G0333, SMO117G0257, SMO200G0146, SMO145G0216, SMO367G0148, SMO086G0065, SMO146G0113, SMO298G0044,
SMO364G0145, SMO171G0022, SMO147G0375, SMO111G0038, SMO086G0067, SMO347G0510, SMO367G1275, SMO086G0020

ATP synthase complex (14):
SMO013G0019, SMO014G0045, SMO086G0010, SMO086G0011, SMO086G0031, SMO086G0032, SMO086G0043, SMO290G0004, SMO290G0013, SMO347G0047, SMO347G0068, SMO356G0278, SMO356G0671, SMO367G0901

MapMan bin: Photosynthesis > photophosphorylation
Identifier: 1.1
Parent bin: Photosynthesis
Child terms with annotated genes: Photosynthesis > photophosphorylation > photosystem II (89); Photosynthesis > photophosphorylation > cytochrome b6/f complex (11); Photosynthesis > photophosphorylation > Cytb6/f to PS-I electron carriers (2); Photosynthesis > photophosphorylation > photosystem I (21); Photosynthesis > photophosphorylation > linear electron flow (10); Photosynthesis > photophosphorylation > cyclic electron flow (1); Photosynthesis > photophosphorylation > pseudo-cyclic electron flow (3); Photosynthesis > photophosphorylation > chlororespiration (33); Photosynthesis > photophosphorylation > ATP synthase complex (14)
